Reactions with no subsystem in Desulfotomaculum ferrireducens GSS09
Subsystem of EMBL GEMs Desulfotomaculum ferrireducens GSS09, a genome-scale metabolic model of Desulfotomaculum ferrireducens GSS09. It holds 14 reactions and 15 genes.

1. Alcohol dehydrogenase (propanol), EC 1.1.1.202
   NAD+ + 1-Propanol <=> H+ + NADH + Propanal  (cytosol)
   Genes: WP_077714738.1 or WP_077714739.1

2. Arsenate reductase (thioredoxin), EC 1.20.4.4
   Arsenate + Reduced thioredoxin => Arsenite + H2O + Oxidized thioredoxin  (cytosol)

3. CYSS2, EC 2.5.1.47
   O-Acetyl-L-serine + Thiosulfate => Acetate + S-Sulfo-L-cysteine  (cytosol)
   Genes: WP_077713778.1

4. Cysteine transaminase irreversible, EC 2.6.1.3
   L-Glutamate + Mercaptopyruvate => 2-Oxoglutarate + L-Cysteine  (cytosol)
   Genes: WP_077714477.1

5. Cysteine lyase (nadph)
   L-Cysteine + H+ + NADPH => L-Alanine + Hydrogen sulfide + NADP+  (cytosol)
   Genes: WP_077712962.1

6. Biomass reaction
   0.000215957 10-Formyltetrahydrofolate + 0.497466 L-Alanine + 0.000215957 S-Adenosyl-L-methionine + 0.286451 L-Arginine + 0.233442 L-Asparagine + 0.233442 L-Aspartate + 52.4155 ATP + 0.00504062 Calcium + 0.00504062 Chloride + 0.000557809 CoA + 9.68419e-05 Co2+ + 0.129292 CTP + 0.000686609 Cu2+ + 0.0886878 L-Cysteine + 0.0253397 DATP + 0.0261638 DCTP + 0.0261638 DGTP + 0.0253397 DTTP + 0.000215957 FAD + 0.00650293 Fe2+ + 0.00756142 Fe3+ + 0.254849 L-Glutamine + 0.254849 L-Glutamate + 0.59329 Glycine + 0.208303 GTP + 47.0666 H2O + 0.0917461 L-Histidine + 0.281354 L-Isoleucine + 0.189029 Potassium + 0.436303 L-Leucine + 0.332324 L-Lysine + 0.148832 L-Methionine + 0.00840103 Magnesium + 0.000215957 5,10-Methylenetetrahydrofolate + 0.000669178 Mn2+ + 9.68419e-05 Menaquinol 8 + 0.00177318 NAD+ + 0.000432883 NADP+ + 0.179414 L-Phenylalanine + 0.214074 L-Proline + 0.000215957 Pyridoxal 5'-phosphate + 0.000215957 Riboflavin + 0.208977 L-Serine + 0.004201 Sulfate + 0.000215957 5,6,7,8-Tetrahydrofolate + 0.000215957 Thiamine diphosphate + 0.245675 L-Threonine + 0.0550478 L-Tryptophan + 0.133541 L-Tyrosine + 0.0968419 Undecaprenyl-diphospho-N-acetylmuramoyl-(N-acetylglucosamine)-L-ala-D-glu-meso-2,6-diaminopimeloyl-D-ala-D-ala + 0.139553 UTP + 0.409798 L-Valine + 0.000330231 Zinc => 52.2462 ADP + 52.2462 H+ + 52.242 Phosphate + 0.749462 Diphosphate  (cytosol)

7. IMP cyclohydrolase, EC 3.5.4.10
   5-Formamido-1-(5-phospho-D-ribosyl)imidazole-4-carboxamide => H2O + IMP  (cytosol)
   Genes: WP_077715638.1

8. Acetohydroxy acid isomeroreductase, EC 1.1.1.86
   (S)-2-Acetolactate + H+ + NADPH => (R)-2,3-Dihydroxy-3-methylbutanoate + NADP+  (cytosol)
   Genes: WP_077712981.1

9. Phosphoglycerate kinase
   3-Phospho-D-glyceroyl phosphate + ADP <=> 3-Phospho-D-glycerate + ATP  (cytosol)
   Genes: WP_077715319.1

10. Phosphoglycerate mutase, EC 5.4.2.12
   3-Phospho-D-glycerate <=> D-Glycerate 2-phosphate  (cytosol)
   Genes: WP_077715317.1

11. Acetaldehyde:ferredoxin oxidoreductase
   Acetaldehyde + H2O + Ferredoxin (oxidized form 4:2) => Acetate + 3 H+ + Ferredoxin (reduced form 4:2)  (cytosol)
   Genes: WP_077714155.1

12. Ferredoxin : nadp reductase
   H+ + NADH + 2 NADP+ + Ferredoxin (reduced form 4:2) => NAD+ + 2 NADPH + Ferredoxin (oxidized form 4:2)  (cytosol)
   Genes: WP_077713460.1

13. Pyruvate synthase
   CoA + Pyruvate + Ferredoxin (oxidized form 4:2) <=> Acetyl-CoA + CO2 + H+ + Ferredoxin (reduced form 4:2)  (cytosol)
   Genes: WP_077712753.1

14. Nitrogenase
   16 ATP + 16 H2O + 4 Ferredoxin (reduced form 4:2) + Nitrogen => 16 ADP + 6 H+ + H2 + 2 Ammonium + 16 Phosphate + 4 Ferredoxin (oxidized form 4:2)  (cytosol)
   Genes: WP_077714464.1 and WP_077714465.1 and WP_077714468.1